Pathway: Glyoxylate and dicarboxylate metabolism - Empedobacter haloabium
KEGG pathway ehb00630
Organism: Empedobacter haloabium (Prokaryotes > Bacteria > Betaproteobacteria > unclassified Telluria group)
The steps and any description are KEGG's general ones. This genome's genes are matched to them by orthology.
Class: Metabolism > Carbohydrate metabolism

[Glyoxylate cycle (module M00012, complete in this genome)]
1) Acetyl-CoA + Oxaloacetate <=> Citrate. Citrate + CoA <=> Acetyl-CoA + H2O + Oxaloacetate (R00351, EC 2.3.3.1, 2.3.3.5). Catalysed by citrate synthase: gltA (E7V67_019075); 2-methylcitrate synthase: prpC (E7V67_007105).
2) Citrate <=> cis-Aconitate. Citrate <=> cis-Aconitate + H2O (R01325, EC 4.2.1.3). Catalysed by aconitate hydratase A / 2-methylisocitrate dehydratase: acnA (E7V67_019125).
3) cis-Aconitate <=> Isocitrate. Isocitrate <=> cis-Aconitate + H2O (R01900, EC 4.2.1.3). Catalysed by aconitate hydratase A / 2-methylisocitrate dehydratase: acnA.
4) Isocitrate => Glyoxylate. Isocitrate <=> Succinate + Glyoxylate (R00479, EC 4.1.3.1). Catalysed by isocitrate/methylisocitrate lyase: E7V67_014755, E7V67_017300.
5) Acetyl-CoA + Glyoxylate <=> (S)-Malate. (S)-Malate + CoA <=> Acetyl-CoA + H2O + Glyoxylate (R00472, EC 2.3.3.9). Catalysed by malate synthase: aceB (E7V67_012500).
6) (S)-Malate <=> Oxaloacetate. (S)-Malate + NAD+ <=> Oxaloacetate + NADH + H+ (R00342, EC 1.1.1.37). Catalysed by malate dehydrogenase: E7V67_019110.

[Further reactions]
- Acetyl-CoA => Acetoacetyl-CoA. 2 Acetyl-CoA <=> CoA + Acetoacetyl-CoA (R00238, EC 2.3.1.9). Catalysed by acetyl-CoA C-acetyltransferase: E7V67_023905, E7V67_026450, E7V67_027900.
- Acetoacetyl-CoA => (R)-3-Hydroxybutanoyl-CoA. (R)-3-Hydroxybutanoyl-CoA + NADP+ <=> Acetoacetyl-CoA + NADPH + H+ (R01977, EC 1.1.1.36). Catalysed by acetoacetyl-CoA reductase: phbB (E7V67_008640).
- 2-Phosphoglycolate => Glycolate. 2-Phosphoglycolate + H2O <=> Glycolate + Orthophosphate (R01334, EC 3.1.3.18). Catalysed by phosphoglycolate phosphatase: E7V67_000435, E7V67_020735, E7V67_023110.
- Glycolate + Oxygen <=> Glyoxylate + Hydrogen peroxide (R00475, EC 1.1.3.15). Catalysed by glycolate dehydrogenase FAD-linked subunit: E7V67_003740; glycolate dehydrogenase FAD-binding subunit: glcE (E7V67_003745); glycolate dehydrogenase iron-sulfur subunit: glcF (E7V67_003750).
- Hydrogen peroxide => Oxygen. 2 Hydrogen peroxide <=> Oxygen + 2 H2O (R00009, EC 1.11.1.6). Catalysed by catalase: E7V67_001360, E7V67_019155, E7V67_021740.
- Glyoxylate + L-Glutamate => 2-Oxoglutarate + Glycine. Glycine + 2-Oxoglutarate <=> Glyoxylate + L-Glutamate (R00372, EC 2.6.1.-). Catalysed by 2-aminoadipate transaminase: E7V67_017730.
- Glyoxylate => Glycine. L-Alanine + Glyoxylate <=> Pyruvate + Glycine (R00369, EC 2.6.1.-). Catalysed by 2-aminoadipate transaminase: E7V67_017730.
- Glycine => L-Serine. 5,10-Methylenetetrahydrofolate + Glycine + H2O <=> Tetrahydrofolate + L-Serine (R00945, EC 2.1.2.1). Catalysed by glycine hydroxymethyltransferase: glyA (E7V67_007625), glyA (E7V67_015015).
- Hydroxypyruvate => D-Glycerate. D-Glycerate + NAD+ <=> Hydroxypyruvate + NADH + H+ (R01388, EC 1.1.1.29, 1.1.1.81). Catalysed by glycerate dehydrogenase: E7V67_010575; glyoxylate/hydroxypyruvate reductase: E7V67_026610.
- Hydroxypyruvate => D-Glycerate. D-Glycerate + NADP+ <=> Hydroxypyruvate + NADPH + H+ (R01392, EC 1.1.1.79, 1.1.1.81). Catalysed by glyoxylate/hydroxypyruvate reductase: E7V67_026610.
- Glycine => Ammonia. Glycine + Tetrahydrofolate + NAD+ <=> 5,10-Methylenetetrahydrofolate + Ammonia + CO2 + NADH + H+ (R01221, EC 1.4.1.27). Catalysed by glycine cleavage system P protein (glycine dehydrogenase): gcvP (E7V67_015570); dihydrolipoyl dehydrogenase: lpdA (E7V67_019030), lpdA (E7V67_021325), E7V67_026175; glycine cleavage system T protein (aminomethyltransferase): gcvT (E7V67_015560); glycine cleavage system H protein: gcvH (E7V67_015565).
- Formate <=> CO2. Formate + NAD+ <=> H+ + CO2 + NADH (R00519, EC 1.17.1.9). Catalysed by formate dehydrogenase major subunit: E7V67_008710, E7V67_009375, fdhF (E7V67_016485); formate dehydrogenase iron-sulfur subunit: fdh3B (E7V67_008715), fdh3B (E7V67_009380); formate dehydrogenase subunit gamma: E7V67_008725, E7V67_009390; formate dehydrogenase beta subunit: E7V67_016490.
- Glycolate <=> Glyoxylate. Glycolate + NADP+ <=> Glyoxylate + NADPH + H+ (R00465, EC 1.1.1.79). Catalysed by glyoxylate/hydroxypyruvate reductase: E7V67_026610.
- Glycolate => Glyoxylate. Glycolate + Acceptor <=> Glyoxylate + Reduced acceptor (R00476, EC 1.1.99.14). Catalysed by glycolate dehydrogenase FAD-linked subunit: E7V67_003740; glycolate dehydrogenase FAD-binding subunit: glcE; glycolate dehydrogenase iron-sulfur subunit: glcF.
- Glycolate <=> Glyoxylate. Glycolate + NAD+ <=> Glyoxylate + NADH + H+ (R00717, EC 1.1.1.29). Catalysed by glycerate dehydrogenase: E7V67_010575.
- L-Glutamate => L-Glutamine. ATP + L-Glutamate + Ammonia <=> ADP + Orthophosphate + L-Glutamine (R00253, EC 6.3.1.2). Catalysed by glutamine synthetase: E7V67_001340.
- Hydroxypyruvate <=> 2-Hydroxy-3-oxopropanoate (R01394, EC 5.3.1.22). Catalysed by hydroxypyruvate isomerase: E7V67_008200.
- D-Glycerate <=> 2-Hydroxy-3-oxopropanoate. D-Glycerate + NAD+ <=> 2-Hydroxy-3-oxopropanoate + NADH + H+ (R01745, EC 1.1.1.60). Catalysed by 2-hydroxy-3-oxopropionate reductase: E7V67_000150.
- D-Glycerate <=> 2-Hydroxy-3-oxopropanoate. D-Glycerate + NADP+ <=> 2-Hydroxy-3-oxopropanoate + NADPH + H+ (R01747, EC 1.1.1.60). Catalysed by 2-hydroxy-3-oxopropionate reductase: E7V67_000150.
- D-Glycerate => 2-Phospho-D-glycerate. D-Glycerate + ATP <=> 2-Phospho-D-glycerate + ADP (R08572, EC 2.7.1.165). Catalysed by glycerate 2-kinase: E7V67_020005.
- Acetate => Acetyl-CoA. ATP + Acetate + CoA <=> AMP + Diphosphate + Acetyl-CoA (R00235, EC 6.2.1.1). Catalysed by acetyl-CoA synthetase: acs (E7V67_005435).
- 4-Hydroxy-2-oxoglutarate <=> Pyruvate + Glyoxylate (R00470, EC 4.1.3.42). Catalysed by 2-dehydro-3-deoxyphosphogluconate aldolase / (4S)-4-hydroxy-2-oxoglutarate aldolase: eda (E7V67_020260).
- N-Formylderivatives => Formate. N-Formyl-L-glutamate + H2O <=> Formate + L-Glutamate (R00525, EC 3.5.1.68). Catalysed by N-formylglutamate deformylase: hutG (E7V67_002105).
- N-Formylderivatives => Formate. 10-Formyltetrahydrofolate + H2O <=> Formate + Tetrahydrofolate (R00944, EC 3.5.1.10). Catalysed by formyltetrahydrofolate deformylase: purU (E7V67_008310).
- meso-Tartaric acid <=> 2-Hydroxy-3-oxosuccinate. meso-Tartaric acid + NAD+ <=> 2-Hydroxy-3-oxosuccinate + NADH + H+ (R02545, EC 1.1.1.93). Catalysed by tartrate dehydrogenase/decarboxylase / D-malate dehydrogenase: E7V67_025240.
- (R,R)-Tartaric acid <=> 2-Hydroxy-3-oxosuccinate. (R,R)-Tartaric acid + NAD+ <=> 2-Hydroxy-3-oxosuccinate + NADH + H+ (R06180, EC 1.1.1.93). Catalysed by tartrate dehydrogenase/decarboxylase / D-malate dehydrogenase: E7V67_025240.

[Compounds on the reference map, across all species]
Oxygen; CO2; Ammonia; Pyruvate; Acetyl-CoA; L-Glutamate; 2-Oxoglutarate; Hydrogen peroxide; Acetate; Oxaloacetate; Glycine; Succinate; Glyoxylate; L-Aspartate; Formate; L-Glutamine; L-Serine; Succinyl-CoA; Propanoyl-CoA; Glycerone phosphate; Butanoyl-CoA; (S)-Malate; Citrate; Glycolate; Hydroxypyruvate; 3-Phospho-D-glycerate; Oxalate; D-Glycerate; Glycolaldehyde; Isocitrate; Oxalyl-CoA; Acetoacetyl-CoA; cis-Aconitate; meso-Tartaric acid; 2-Phospho-D-glycerate; (S)-Methylmalonyl-CoA; Formyl-CoA; Crotonoyl-CoA; Pentanoyl-CoA; (R,R)-Tartaric acid; Dihydroxyfumarate; 2-Phosphoglycolate; 4-Hydroxy-2-oxoglutarate; 2-Hydroxy-3-oxopropanoate; D-Ribulose 1,5-bisphosphate; (R)-Methylmalonyl-CoA; Ethylene glycol; Mesaconate; 3-Ethylmalate; 3-Oxalomalate; 3-Propylmalate; Formyl phosphate; 2-Hydroxy-3-oxoadipate; 2-Hydroxy-3-oxosuccinate; trans-2,3-Epoxysuccinate; (R)-3-Hydroxybutanoyl-CoA; L-threo-3-Methylaspartate; L-Malyl-CoA; Iminoaspartate; L-erythro-3-Methylmalyl-CoA; 2-Methylfumaryl-CoA; N-Formylderivatives; (2S)-Ethylmalonyl-CoA; (2S)-Methylsuccinyl-CoA; D-erythro-3-Hydroxyaspartate; (2R)-Ethylmalonyl-CoA; D-Ribulose 1-phosphate

[Modules complete in this genome]
- Glyoxylate cycle (M00012)
- Glycine cleavage system (M00621)

[Related pathways]
- Glycolysis / Gluconeogenesis; Citrate cycle (TCA cycle); Pentose phosphate pathway; Ascorbate and aldarate metabolism; Fatty acid degradation; Purine metabolism; Alanine, aspartate and glutamate metabolism; Glycine, serine and threonine metabolism; Cysteine and methionine metabolism; Pyruvate metabolism; Carbon fixation by Calvin cycle; Vitamin B6 metabolism; Nitrogen metabolism
